# Protein homeostasis > ubiquitin-proteasome system > N-degron pathways > Pro/N-degron pathway

Organism: Triticum aestivum
Source: MapMan bin assignment (PLAZA 5.0)

Protein homeostasis > ubiquitin-proteasome system > N-degron pathways > Pro/N-degron pathway > GID ubiquitination complex (48):
LOC123038875, LOC123044379, LOC123059836, LOC123060065, LOC123060490, LOC123062510, LOC123068273, LOC123068545, LOC123069036, LOC123071322, LOC123073682, LOC123077053, LOC123077561, LOC123079661, LOC123085234, LOC123085947, LOC123088149, LOC123091812, LOC123092853, LOC123093519, LOC123097249, LOC123098136, LOC123098795, LOC123102448, LOC123110624,
LOC123114070, LOC123114483, LOC123119432, LOC123119648, LOC123120188, LOC123123982, LOC123127447, LOC123127955, LOC123137287, LOC123144482, LOC123147465, LOC123148091, LOC123156287, LOC123157407, LOC123164100, LOC123165746, LOC123180604, LOC123180950, LOC123180978, LOC123181198, LOC543216, TraesCS6B03G0793200, TraesCS6D03G0571800

Identifier: 19.2.1.3
Parent bin: Protein homeostasis > ubiquitin-proteasome system > N-degron pathways
Child terms with annotated genes: Protein homeostasis > ubiquitin-proteasome system > N-degron pathways > Pro/N-degron pathway > GID ubiquitination complex (48)
